# Fructose and mannose metabolism - Sinocyclocheilus rhinocerous
KEGG pathway srx00051
Organism: Sinocyclocheilus rhinocerous (Eukaryotes > Animals > Fishes > Cypriniformes)
Projected from a reference pathway through KEGG orthologs, so not all of it need apply to this organism.
Class: Metabolism > Carbohydrate metabolism

GDP-Man biosynthesis, Man => GDP-Man (module M01015, complete in this genome):
1. D-Mannose => D-Mannose 6-phosphate. ATP + D-Mannose <=> ADP + D-Mannose 6-phosphate (R01326, EC 2.7.1.1). Catalysed by hexokinase: hk2 (107755855), 107708252, 107743551, 107743550, 107725456, 107725457.
2. D-Mannose 6-phosphate <=> D-Mannose 1-phosphate (R01818, EC 5.4.2.8). Catalysed by phosphomannomutase: pmm2 (107722953), 107734797, pmm1 (107745519).
3. D-Mannose 1-phosphate => GDP-mannose. GTP + D-Mannose 1-phosphate <=> Diphosphate + GDP-mannose (R00885, EC 2.7.7.13). Catalysed by mannose-1-phosphate guanylyltransferase: 107705513, 107705514, gmppab (107748550), gmppaa (107749867), gmppb (107706274).

GDP-L-Fuc biosynthesis, GDP-Man => GDP-L-Fuc (module M01016, complete in this genome):
1. GDP-mannose => GDP-4-dehydro-6-deoxy-D-mannose. GDP-mannose <=> GDP-4-dehydro-6-deoxy-D-mannose + H2O (R00888, EC 4.2.1.47). Catalysed by GDPmannose 4,6-dehydratase: 107711642, 107721371.
2. GDP-4-dehydro-6-deoxy-D-mannose => GDP-L-fucose. GDP-L-fucose + NADP+ <=> GDP-4-dehydro-6-deoxy-D-mannose + NADPH + H+ (R05692, EC 1.1.1.271). Catalysed by GDP-L-fucose synthase: gfus.2 (107739169), 107728118, 107728119, 107728120.

Further reactions:
  D-Fructose 6-phosphate <=> D-Mannose 6-phosphate. D-Mannose 6-phosphate <=> D-Fructose 6-phosphate (R00772, EC 5.3.1.8). Catalysed by mannose-6-phosphate isomerase: 107745564, mpi (107724648).
  D-Fructose => D-Fructose 6-phosphate. ATP + D-Fructose <=> ADP + D-Fructose 6-phosphate (R00760, EC 2.7.1.1). Catalysed by hexokinase: hk2, 107708252, 107743551, 107743550, 107725456, 107725457.
  D-Fructose 6-phosphate => D-Fructose 1,6-bisphosphate. ATP + D-Fructose 6-phosphate <=> ADP + D-Fructose 1,6-bisphosphate (R00756, EC 2.7.1.11). Catalysed by 6-phosphofructokinase 1: 107724229, 107716200, 107716838, 107724812, pfkmb (107711051), 107739039, 107748387, pfklb (107713231), pfkpb (107728386), 107745467.
  D-Fructose 1,6-bisphosphate => D-Fructose 6-phosphate. D-Fructose 1,6-bisphosphate + H2O <=> D-Fructose 6-phosphate + Orthophosphate (R00762, EC 3.1.3.11). Catalysed by fructose-1,6-bisphosphatase I: 107755732, 107718665, 107727435, 107727448, 107757529.
  D-Fructose 1,6-bisphosphate <=> D-Glyceraldehyde 3-phosphate. D-Fructose 1,6-bisphosphate <=> Glycerone phosphate + D-Glyceraldehyde 3-phosphate (R01068, EC 4.1.2.13). Catalysed by fructose-bisphosphate aldolase, class I: 107731973, 107736474, 107754474, 107742480, 107713203, aldoaa (107720037), aldoca (107714247), 107754881, aldoab (107708965), 107727913, 107738016.
  D-Glyceraldehyde 3-phosphate <=> Glycerone phosphate (R01015, EC 5.3.1.1). Catalysed by triosephosphate isomerase (TIM): 107724698, tpi1a (107727722), 107754015, 107744284.
  beta-D-Fructose 2,6-bisphosphate => D-Fructose 6-phosphate. beta-D-Fructose 2,6-bisphosphate + H2O <=> D-Fructose 6-phosphate + Orthophosphate (R00763, EC 3.1.3.46). Catalysed by 6-phosphofructo-2-kinase / fructose-2,6-biphosphatase 3: pfkfb3 (107755148), 107748462; fructose-2,6-bisphosphatase: tigara (107732792), 107725934, 107710107, 107707420; 6-phosphofructo-2-kinase / fructose-2,6-biphosphatase 1: 107716165, 107737504, 107736965; 6-phosphofructo-2-kinase / fructose-2,6-biphosphatase 2: 107728632, 107711793, 107717963, 107737054; 6-phosphofructo-2-kinase / fructose-2,6-biphosphatase 4: 107715804, 107718206, pfkfb4b (107711047), 107748389.
  D-Fructose => D-Fructose 1-phosphate. ATP + D-Fructose <=> ADP + D-Fructose 1-phosphate (R00866, EC 2.7.1.3). Catalysed by ketohexokinase: 107729261, 107725530.
  D-Fructose 1-phosphate <=> Glycerone phosphate + D-Glyceraldehyde (R02568, EC 4.1.2.13). Catalysed by fructose-bisphosphate aldolase, class I: 107731973, 107736474, 107754474, 107742480, 107713203, aldoaa, aldoca, 107754881, aldoab, 107727913, 107738016.
  D-Glyceraldehyde => D-Glyceraldehyde 3-phosphate. ATP + D-Glyceraldehyde <=> ADP + D-Glyceraldehyde 3-phosphate (R01059, EC 2.7.1.28). Catalysed by triose/dihydroxyacetone kinase / FAD-AMP lyase (cyclizing): tkfc (107731922).
  beta-D-Fructose 2,6-bisphosphate => beta-D-Fructose 6-phosphate. beta-D-Fructose 2,6-bisphosphate + H2O <=> beta-D-Fructose 6-phosphate + Orthophosphate (R02731, EC 3.1.3.46). Catalysed by 6-phosphofructo-2-kinase / fructose-2,6-biphosphatase 3: pfkfb3, 107748462; fructose-2,6-bisphosphatase: tigara, 107725934, 107710107, 107707420.
  D-Sorbitol <=> D-Fructose. D-Sorbitol + NAD+ <=> D-Fructose + NADH + H+ (R00875, EC 1.1.1.14). Catalysed by L-iditol 2-dehydrogenase: sord (107755029), 107750486.
  D-Sorbitol <=> alpha-D-Glucose. D-Sorbitol + NADP+ <=> alpha-D-Glucose + NADPH + H+ (R01787, EC 1.1.1.21). Catalysed by aldehyde reductase: akr1b1.2 (107725652), 107729832.
  L-Fucose => L-Fucose 1-phosphate. ATP + L-Fucose <=> ADP + L-Fucose 1-phosphate (R03161, EC 2.7.1.52). Catalysed by fucokinase: 107720764, fcsk (107740890).
  L-Fucose 1-phosphate <=> GDP-L-fucose. GTP + L-Fucose 1-phosphate <=> Diphosphate + GDP-L-fucose (R01951, EC 2.7.7.30). Catalysed by fucose-1-phosphate guanylyltransferase: fpgt (107743844).
  L-Fuconate => 2-Dehydro-3-deoxy-L-fuconate. L-Fuconate <=> 2-Dehydro-3-deoxy-L-fuconate + H2O (R03688, EC 4.2.1.68). Catalysed by L-fuconate dehydratase: enosf1 (107738915).

Compounds on the reference map, across all species:
D-Fructose 6-phosphate; D-Fructose; GDP-mannose; Glycerone phosphate; D-Glyceraldehyde 3-phosphate; D-Mannose; (S)-Lactate; L-Sorbose; alpha-D-Glucose; D-Mannose 6-phosphate; GDP-L-fucose; D-Fructose 1,6-bisphosphate; Mannitol; (S)-Lactaldehyde; Mannan; L-Rhamnose; D-Glyceraldehyde; D-Mannose 1-phosphate; D-Mannitol 1-phosphate; beta-D-Fructose 2,6-bisphosphate; D-Sorbitol; L-Rhamnulose; GDP-D-mannuronate; L-Fucose; D-Fructose 1-phosphate; Sorbitol 6-phosphate; L-Fuculose 1-phosphate; L-Rhamnulose 1-phosphate; GDP-4-dehydro-6-deoxy-D-mannose; Fructan; D-Allose; L-Fuconate; L-Fuculose; (Alginate)n; L-Rhamnonate; L-Rhamnofuranose; 1,4-beta-D-Mannan; Sorbose 1-phosphate; D-Allose 6-phosphate; GDP-6-deoxy-D-talose; L-Fucose 1-phosphate; L-Rhamnono-1,4-lactone; GDP-6-deoxy-D-mannose; beta-D-Fructose 2-phosphate; 2-Dehydro-3-deoxy-L-fuconate; 2-Dehydro-3-deoxy-L-rhamnonate; (beta-D-Mannuronate)n; Oligouronide with 4-deoxy-alpha-L-erythro-hex-4-enopyranuronosyl group; ADP-mannose; 2-(alpha-D-Mannosyl)-3-phosphoglycerate; 2-O-(alpha-D-Mannosyl)-D-glycerate; L-Fucono-1,5-lactone; D-Allulose 6-phosphate; 2,4-Diketo-3-deoxy-L-fuconate; beta-L-Fucopyranose

Modules complete in this genome:
  GDP-L-Fuc biosynthesis, GDP-Man => GDP-L-Fuc (M01016)
  GDP-Man biosynthesis, Man => GDP-Man (M01015)
  GDP-Man biosynthesis, Fru-6P => GDP-Man (M01000)

Related pathways:
  Glycolysis / Gluconeogenesis; Galactose metabolism; Ascorbate and aldarate metabolism; N-Glycan biosynthesis; Amino sugar and nucleotide sugar metabolism; Pyruvate metabolism
